Organism: Croceibacter atlanticus HTCC2559, genome GCF_000196315.1 (Bacteroidota); 6 of 8 orthologous groups of one pathway present.

- UbiE, Ubiquinone/menaquinone biosynthesis C-methylase UbiE/MenG (COG2226): CA2559_RS05045 (WP_013186768.1, 322 aa), CA2559_RS08090 (WP_013187381.1, 255 aa), CA2559_RS11955 (WP_013188163.1, 255 aa), CA2559_RS12085 (WP_013188189.1, 244 aa)
- BioF, 7-keto-8-aminopelargonate synthetase (COG0156; EC 2.3.1.47): CA2559_RS03195 (WP_013186402.1, 397 aa), CA2559_RS05410 (WP_013186840.1, 381 aa), CA2559_RS08030 (WP_013187369.1, 417 aa)
- BioA, Adenosylmethionine-8-amino-7-oxononanoate aminotransferase (COG0161; EC 2.6.1.62): CA2559_RS05425 (WP_041240926.1, 422 aa)
- BioD, Dethiobiotin synthetase (COG0132; EC 6.3.3.3): CA2559_RS05420 (WP_013186842.1, 205 aa)
- BioB, Biotin synthase (COG0502; EC 2.8.1.6): CA2559_RS02710 (WP_013186306.1, 362 aa)
- BirA2, Biotin-protein ligase (COG0340; EC 6.3.4.15): CA2559_RS07855 (WP_013187333.1, 242 aa)
Not found in this genome: CypX (COG2124), BioW (COG1424)

Pathway or system: Biotin biosynthesis.
